Psychrobacter_glaciei_A18_bc62_testmultiplegenomes (TheMEMOLab/SalmonMicrobialGenomeAtlas_SMGA): genome-scale metabolic model of Psychrobacter glaciei
File Psychrobacter_glaciei_A18_bc62_testmultiplegenomes.mat in the GitHub repository TheMEMOLab/SalmonMicrobialGenomeAtlas_SMGA.

The model has 1161 reactions, 1092 metabolites and 844 genes. Metabolites by compartment: cytosol 1006, extracellular space 86.
The model file names no subsystems; reactions are grouped by the subsystem or pathway that their identifiers have in BiGG, VMH, KEGG or MetaCyc, so a group may be only a fragment of its pathway.

Subsystems (reactions, genes):
- Reactions with no subsystem: 293, 235
- Transport: 114, 139
- Exchange/demand reaction: 83, 0
- Purine metabolism: 58, 48
- Pyrimidine metabolism: 35, 30
- Fatty acid biosynthesis: 33, 18
- Arginine and proline metabolism: 27, 36
- Glycine, serine and threonine metabolism: 24, 29
- Porphyrin and chlorophyll metabolism: 20, 15
- Phenylalanine, tyrosine and tryptophan biosynthesis: 19, 17
- Alanine, aspartate and glutamate metabolism: 18, 33
- Lipopolysaccharide biosynthesis: 18, 13
- Glycolysis / Gluconeogenesis: 16, 29
- Nicotinate and nicotinamide metabolism: 15, 19
- Cysteine and methionine metabolism: 15, 16
- Ubiquinone and other terpenoid-quinone biosynthesis: 15, 13
- Histidine metabolism: 14, 19
- Fatty acid elongation: 14, 14
- Pantothenate and CoA biosynthesis: 12, 9
- Fatty Acid Degradation: 12, 22
- Folate biosynthesis: 12, 12
- Lysine biosynthesis: 12, 10
- Citrate cycle (TCA cycle): 11, 14
- Valine, leucine and isoleucine degradation: 11, 17
- Valine, leucine and isoleucine biosynthesis: 11, 13
- Pyruvate metabolism: 10, 16
- Terpenoid backbone biosynthesis: 10, 6
- Amino sugar and nucleotide sugar metabolism: 9, 9
- Riboflavin metabolism: 9, 6
- Propanoate metabolism: 9, 13
- Thiamine metabolism: 9, 6
- Vitamin B6 metabolism: 8, 6
- One carbon pool by folate: 8, 7
- Pentose phosphate pathway: 8, 7
- biotin biosynthesis I: 8, 6
- Phenylalanine metabolism: 7, 19
- Peptidoglycan biosynthesis: 7, 7
- Glyoxylate and dicarboxylate metabolism: 6, 12
- Glutathione metabolism: 6, 10
- Lysine degradation: 6, 5
- Methane metabolism: 6, 5
- Exchange and demand reactions: 5, 0
- Glycerophospholipid metabolism: 5, 4
- Biotin metabolism: 5, 4
- Streptomycin biosynthesis: 5, 1
- molybdenum cofactor biosynthesis: 5, 5
- Nitrogen metabolism: 4, 7
- superpathway of chorismate metabolism: 4, 4
- beta-Alanine metabolism: 4, 8
- D-Glutamine and D-glutamate metabolism: 3, 3
- Synthesis and degradation of ketone bodies: 3, 4
- Glycerolipid metabolism: 3, 12
- Benzoate degradation: 3, 4
- Taurine and hypotaurine metabolism: 2, 2
- Pentose and glucuronate interconversions: 2, 3
- D-Alanine metabolism: 2, 3
- Carbon fixation pathways in prokaryotes: 2, 3
- Sulfur metabolism: 2, 3
- Carbon fixation in photosynthetic organisms: 2, 3
- Inositol phosphate metabolism: 2, 1
- Butanoate metabolism: 2, 11
- Tyrosine metabolism: 2, 3
- Fructose and mannose metabolism: 2, 3
- Aminobenzoate degradation: 2, 3
- Tryptophan metabolism: 2, 1
- adenosylcobalamin biosynthesis II (aerobic): 2, 2
- long-chain fatty acid activation: 2, 8
- Lipoic acid metabolism: 2, 1
- glycerol-3-phosphate to cytochrome bo oxidase electron transfer: 2, 1
- Lipid A-core biosynthesis (E. coli K-12): 2, 0
- aerobic respiration I (cytochrome c): 2, 9
- (aminomethyl)phosphonate degradation: 1, 1
- iron reduction and absorption: 1, 0
- pyruvate fermentation to acetate and lactate I: 1, 3
- pyruvate fermentation to ethanol II: 1, 1
- superoxide radicals degradation: 1, 2
- Galactose metabolism: 1, 1
- beta-alanine biosynthesis II: 1, 2
- superpathway of (Kdo)2-lipid A biosynthesis: 1, 1
- L-lysine biosynthesis I: 1, 1
- L-valine degradation I: 1, 1
- phenylmercury acetate degradation: 1, 1
- Biosynthesis of siderophore group nonribosomal peptides: 1, 2
- Selenocompound metabolism: 1, 1
- Caprolactam degradation: 1, 1
- aminopropanol phosphate biosynthesis II: 1, 1
- Cyanoamino acid metabolism: 1, 1
- Styrene degradation: 1, 1
- rubber biosynthesis: 1, 2
- formaldehyde oxidation II (glutathione-dependent): 1, 1
- Geraniol degradation: 1, 1
- 9-decynoate biosynthesis: 1, 1
- ATP biosynthesis: 1, 9
- superpathway of histidine, purine, and pyrimidine biosynthesis: 1, 1
- sporopollenin precursors biosynthesis: 1, 1
- Biosynthesis of unsaturated fatty acids: 1, 1
- superpathway of methylglyoxal degradation: 1, 1
- superpathway of phospholipid biosynthesis I (bacteria): 1, 1
- base-degraded thiamine salvage: 1, 1
- thiamine diphosphate biosynthesis I (E. coli): 1, 1
- lipoate biosynthesis and incorporation III (Bacillus): 1, 1
- L-lysine degradation VII: 1, 0
- cytidylyl molybdenum cofactor biosynthesis: 1, 1
- thiazole biosynthesis II (aerobic bacteria): 1, 1
- biotin biosynthesis II: 1, 1
- pyoverdine I biosynthesis: 1, 1
- arsenic detoxification (yeast): 1, 1
- methylerythritol phosphate pathway I: 1, 1
- methanogenesis from H2 and CO2: 1, 1

Biomass reaction GramNegativeBiomass auto biomass: 40.1102 ATP + 35.5403 H2O + 0.00280616 Thiamine diphosphate + 0.00280616 Riboflavin + 0.00280616 Fe2+ + 0.00280616 Iron (Fe3+) + 0.00280616 Nicotinamide adenine dinucleotide + 0.00280616 Nicotinamide adenine dinucleotide phosphate + 0.219088 L-Glutamate + 0.219088 L-Glutamine + 0.00280616 Reduced glutathione + 0.00280616 Coenzyme A + 0.0908319 UTP + 0.00280616 FMN + 0.00280616 Flavin adenine dinucleotide oxidized + 0.00280616 Pyridoxal 5'-phosphate + 0.127801 L-Methionine + 0.00280616 S-Adenosyl-L-methionine + 0.179456 L-Serine + 0.427934 L-Alanine + 0.00280616 Protoheme + 0.135407 GTP + 0.200831 L-Aspartate + 0.50987 Glycine + 0.00280616 UDP-N-acetyl-D-glucosamine + 0.285438 L-Lysine + 0.200831 L-Asparagine + 0.0841036 CTP + 0.00280616 Sulfate + 0.246697 L-Arginine + 0.00280616 Putrescine + 0.184355 L-Proline + 0.0472019 L-Tryptophan + 0.154519 L-Phenylalanine + 0.120677 L-Tyrosine + 0.0761465 L-Cysteine + 0.00280616 5,6,7,8-Tetrahydrofolate + 0.00280616 10-Formyltetrahydrofolate + 0.00280616 5-Methyltetrahydrofolate + 0.211073 L-Threonine + 0.00280616 Biotin + 0.375389 L-Leucine + 0.0181366 DATP + 0.0792636 L-Histidine + 0.352233 L-Valine + 0.00280616 Adenosylcobalamin + 0.0139069 DGTP + 0.0181366 DTTP + 0.241799 L-Isoleucine + 0.0139069 DCTP + 0.00280616 Siroheme + 0.0250106 Undecaprenyl diphosphate + 0.00280616 Zinc + 0.00280616 Spermidine + 0.00280616 Potassium + 0.00280616 ACP + 0.00280616 Calcium + 0.00280616 Copper + 0.00280616 Magnesium + 0.00280616 Manganese + 0.00280616 Chloride + 0.00280616 Co2+ + 0.00280616 Menaquinone 8 + 0.00280616 Ubiquinone-8 + 0.00280616 2-Demethylmenaquinone 8 + 0.0250106 Core oligosaccharide lipid A + 0.0311453 Phosphatidylglycerol (dioctadecanoyl, n-C18:0) + 0.0311453 Phosphatidylethanolamine (dioctadecanoyl, n-C18:0) + 0.0250106 PGP + 0.0311453 Cardiolipin (tetraoctadecanoyl, n-C18:0) + proteinsynth + dnarep + rnatrans => 40 H+ + 40 ADP + 39.9972 Phosphate + Biomass: total + 0.484605 Diphosphate + 0.00280616 5,6-Dimethylbenzimidazole + 0.00280616 Cobinamide + 0.00280616 Apoprotein + 0.0250106 PGPm1